Pathway: Lipopolysaccharide biosynthesis - Pseudomonas ogarae SWRI108
KEGG pathway pza00540
Organism: Pseudomonas ogarae SWRI108 (Prokaryotes > Bacteria > other Gammaproteobacteria > Pseudomonas)
The steps and any description are KEGG's general ones. This genome's genes are matched to them by orthology.
Class: Metabolism > Glycan biosynthesis and metabolism

KDO2-lipid A biosynthesis, Raetz pathway, LpxL-LpxM type (module M00060, partly present)
1. UDP-N-acetyl-alpha-D-glucosamine => UDP-3-O-(3-hydroxytetradecanoyl)-N-acetylglucosamine. (3R)-3-Hydroxytetradecanoyl-[acyl-carrier protein] + UDP-N-acetyl-alpha-D-glucosamine <=> Acyl-carrier protein + UDP-3-O-(3-hydroxytetradecanoyl)-N-acetylglucosamine (R04567, EC 2.3.1.129). Catalysed by UDP-N-acetylglucosamine acyltransferase: lpxA (HU749_006620).
2. UDP-3-O-(3-hydroxytetradecanoyl)-N-acetylglucosamine => UDP-3-O-(3-hydroxytetradecanoyl)-D-glucosamine. UDP-3-O-(3-hydroxytetradecanoyl)-N-acetylglucosamine + H2O <=> UDP-3-O-(3-hydroxytetradecanoyl)-D-glucosamine + Acetate (R04587, EC 3.5.1.108). Catalysed by UDP-3-O-[3-hydroxymyristoyl] N-acetylglucosamine deacetylase: lpxC (HU749_024275).
3. UDP-3-O-(3-hydroxytetradecanoyl)-D-glucosamine => UDP-2,3-bis(3-hydroxytetradecanoyl)glucosamine. UDP-3-O-(3-hydroxytetradecanoyl)-D-glucosamine + (3R)-3-Hydroxytetradecanoyl-[acyl-carrier protein] <=> UDP-2,3-bis(3-hydroxytetradecanoyl)glucosamine + Acyl-carrier protein (R04550, EC 2.3.1.191). Catalysed by UDP-3-O-[3-hydroxymyristoyl] glucosamine N-acyltransferase: lpxD (HU749_006610).
4. UDP-2,3-bis(3-hydroxytetradecanoyl)glucosamine => Lipid X. UDP-2,3-bis(3-hydroxytetradecanoyl)glucosamine + H2O <=> UMP + Lipid X (R04549, EC 3.6.1.54). Catalysed by UDP-2,3-diacylglucosamine hydrolase: HU749_019735.
5. UDP-2,3-bis(3-hydroxytetradecanoyl)glucosamine + Lipid X => Lipid A disaccharide. UDP-2,3-bis(3-hydroxytetradecanoyl)glucosamine + Lipid X <=> UDP + Lipid A disaccharide (R04606, EC 2.4.1.182). Catalysed by lipid-A-disaccharide synthase: lpxB (HU749_006625).
6. Lipid A disaccharide => 2,3,2'3'-Tetrakis(3-hydroxytetradecanoyl)-D-glucosaminyl-1,6-beta-D-glucosamine 1,4'-bisphosphate. ATP + Lipid A disaccharide <=> ADP + 2,3,2'3'-Tetrakis(3-hydroxytetradecanoyl)-D-glucosaminyl-1,6-beta-D-glucosamine 1,4'-bisphosphate (R04657, EC 2.7.1.130). Catalysed by tetraacyldisaccharide 4'-kinase: lpxK (HU749_021435).
7. 2,3,2'3'-Tetrakis(3-hydroxytetradecanoyl)-D-glucosaminyl-1,6-beta-D-glucosamine 1,4'-bisphosphate => 3-Deoxy-D-manno-octulosonyl-lipid IV(A). 2,3,2'3'-Tetrakis(3-hydroxytetradecanoyl)-D-glucosaminyl-1,6-beta-D-glucosamine 1,4'-bisphosphate + CMP-3-deoxy-D-manno-octulosonate <=> 3-Deoxy-D-manno-octulosonyl-lipid IV(A) + CMP (R04658, EC 2.4.99.12). Catalysed by 3-deoxy-D-manno-octulosonic-acid transferase: waaA (HU749_003590).
8. 3-Deoxy-D-manno-octulosonyl-lipid IV(A) => KDO2-lipid IVA. 3-Deoxy-D-manno-octulosonyl-lipid IV(A) + CMP-3-deoxy-D-manno-octulosonate <=> KDO2-lipid IVA + CMP (R05074, EC 2.4.99.13). Catalysed by 3-deoxy-D-manno-octulosonic-acid transferase: waaA.
9. KDO2-lipid IVA => Lauroyl-KDO2-lipid IV(A). Dodecanoyl-[acyl-carrier protein] + KDO2-lipid IVA <=> Lauroyl-KDO2-lipid IV(A) + Acyl-carrier protein (R05146, EC 2.3.1.241). Catalysed by Kdo2-lipid IVA lauroyltransferase/acyltransferase: HU749_000955, HU749_022090.
10. Lauroyl-KDO2-lipid IV(A) => KDO2-lipid A. Reaction R05075. No gene is listed for this step.

Further reactions
* 1-Dephospho-KDO2-lipid A => 1-PEtN-KDO2-lipid A. Phosphatidylethanolamine + 1-Dephospho-KDO2-lipid A <=> Diacylglycerol + 1-PEtN-KDO2-lipid A (R12202, EC 2.7.8.43). Catalysed by lipid A ethanolaminephosphotransferase: HU749_008410.
* Lipid IVB => Deacyl-lipid IVB. Lipid IVB + H2O <=> Deacyl-lipid IVB + (R)-3-Hydroxymyristic acid (R12198, EC 3.1.1.-). Catalysed by lipid A 3-O-deacylase: HU749_025015.
* 2,3,2'3'-Tetrakis(3-hydroxytetradecanoyl)-D-glucosaminyl-1,6-beta-D-glucosamine 1,4'-bisphosphate => Deacyl-lipid IVA. 2,3,2'3'-Tetrakis(3-hydroxytetradecanoyl)-D-glucosaminyl-1,6-beta-D-glucosamine 1,4'-bisphosphate + H2O <=> Deacyl-lipid IVA + (R)-3-Hydroxymyristic acid (R12199, EC 3.1.1.-). Catalysed by lipid A 3-O-deacylase: HU749_025015.
* KDO2-lipid A => KDO2-lipid A 1-(2-aminoethyl diphosphate). Phosphatidylethanolamine + KDO2-lipid A <=> Diacylglycerol + KDO2-lipid A 1-(2-aminoethyl diphosphate) (R11555, EC 2.7.8.43). Catalysed by lipid A ethanolaminephosphotransferase: HU749_008410.
* KDO2-lipid A 1-(2-aminoethyl diphosphate) => KDO2-lipid A 1,4'-bis(2-aminoethyl diphosphate). Phosphatidylethanolamine + KDO2-lipid A 1-(2-aminoethyl diphosphate) <=> Diacylglycerol + KDO2-lipid A 1,4'-bis(2-aminoethyl diphosphate) (R11557, EC 2.7.8.43). Catalysed by lipid A ethanolaminephosphotransferase: HU749_008410.
* KDO2-lipid A => (S)-2-Hydroxymyristate-modified lipid A. KDO2-lipid A + 2-Oxoglutarate + Oxygen <=> (S)-2-Hydroxymyristate-modified lipid A + Succinate + CO2 (R12210, EC 1.14.11.-). Catalysed by beta-hydroxylase: lpxO (HU749_014600).
* D-Arabinose 5-phosphate => 3-Deoxy-D-manno-octulosonate 8-phosphate. 3-Deoxy-D-manno-octulosonate 8-phosphate + Orthophosphate <=> Phosphoenolpyruvate + D-Arabinose 5-phosphate + H2O (R03254, EC 2.5.1.55). Catalysed by 2-dehydro-3-deoxyphosphooctonate aldolase (KDO 8-P synthase): kdsA (HU749_006655).
* 3-Deoxy-D-manno-octulosonate 8-phosphate => 3-Deoxy-D-manno-octulosonate. 3-Deoxy-D-manno-octulosonate 8-phosphate + H2O <=> 3-Deoxy-D-manno-octulosonate + Orthophosphate (R03350, EC 3.1.3.45). Catalysed by 3-deoxy-D-manno-octulosonate 8-phosphate phosphatase (KDO 8-P phosphatase): HU749_005565.
* 3-Deoxy-D-manno-octulosonate => CMP-3-deoxy-D-manno-octulosonate. CTP + 3-Deoxy-D-manno-octulosonate <=> Diphosphate + CMP-3-deoxy-D-manno-octulosonate (R03351, EC 2.7.7.38). Catalysed by 3-deoxy-manno-octulosonate cytidylyltransferase (CMP-KDO synthetase): kdsB (HU749_021425).
* Sedoheptulose 7-phosphate <=> D-glycero-beta-D-manno-Heptose 7-phosphate (R05645, EC 5.3.1.28). Catalysed by D-sedoheptulose 7-phosphate isomerase: HU749_024375.
* D-glycero-beta-D-manno-Heptose 7-phosphate => D-glycero-beta-D-manno-Heptose 1,7-bisphosphate. ATP + D-glycero-beta-D-manno-Heptose 7-phosphate <=> ADP + D-glycero-beta-D-manno-Heptose 1,7-bisphosphate (R05646, EC 2.7.1.167). Catalysed by D-beta-D-heptose 7-phosphate kinase / D-beta-D-heptose 1-phosphate adenosyltransferase: hldE (HU749_003560).
* D-glycero-beta-D-manno-Heptose 1,7-bisphosphate => D-glycero-beta-D-manno-Heptose 1-phosphate. D-glycero-beta-D-manno-Heptose 1,7-bisphosphate + H2O <=> D-glycero-beta-D-manno-Heptose 1-phosphate + Orthophosphate (R05647, EC 3.1.3.82). Catalysed by D-glycero-D-manno-heptose 1,7-bisphosphate phosphatase: gmhB (HU749_000935).
* D-glycero-beta-D-manno-Heptose 1-phosphate => ADP-D-glycero-beta-D-manno-heptose. ATP + D-glycero-beta-D-manno-Heptose 1-phosphate <=> Diphosphate + ADP-D-glycero-beta-D-manno-heptose (R05644, EC 2.7.7.70). Catalysed by D-beta-D-heptose 7-phosphate kinase / D-beta-D-heptose 1-phosphate adenosyltransferase: hldE.
* Sedoheptulose 7-phosphate <=> D-glycero-alpha-D-manno-Heptose 7-phosphate (R09769, EC 5.3.1.28). Catalysed by D-sedoheptulose 7-phosphate isomerase: HU749_024375.
* D-glycero-alpha-D-manno-Heptose 1,7-bisphosphate => D-glycero-alpha-D-manno-Heptose 1-phosphate. D-glycero-alpha-D-manno-Heptose 1,7-bisphosphate + H2O <=> D-glycero-alpha-D-manno-Heptose 1-phosphate + Orthophosphate (R09771, EC 3.1.3.83). Catalysed by D-glycero-D-manno-heptose 1,7-bisphosphate phosphatase: gmhB.
* Octadecanoyl-[acyl-carrier protein] + H. pylori KDO2-lipid IVA <=> Stearoyl-KDO2-lipid IVA + Acyl-carrier protein (R12193, EC 2.3.1.-). Catalysed by Kdo2-lipid IVA lauroyltransferase/acyltransferase: HU749_000955, HU749_022090.
* D-Arabinose 5-phosphate <=> D-Ribulose 5-phosphate (R01530, EC 5.3.1.13). Catalysed by arabinose-5-phosphate isomerase: HU749_005570.
* 3-Deoxy-D-manno-octulosonyl-lipid IV(A) + CMP-3-deoxy-D-manno-octulosonate <=> Di[3-deoxy-D-manno-octulosonyl]-lipid IV(A) + CMP (R06285, EC 2.4.99.13). Catalysed by 3-deoxy-D-manno-octulosonic-acid transferase: waaA.

Other genes on the map
* waaC (HU749_003490): lipopolysaccharide heptosyltransferase I [K02841; EC 2.4.99.23]
* waaF (HU749_003485): lipopolysaccharide heptosyltransferase II [K02843; EC 2.4.99.24]
* rfaP (HU749_003500): lipopolysaccharide core heptose(I) kinase RfaP [K02848; EC 2.7.1.235]
* HU749_014470: phosphoethanolamine transferase CptA [K19353; EC 2.7.8.-]
* HU749_003495: glycosyltransferase family 4 protein [K02844; EC 2.4.1.-]
